# Tyrosine metabolism - Tistrella bauzanensis L16
KEGG pathway tbj00350
Organism: Tistrella bauzanensis L16
Projected from a reference pathway through KEGG orthologs, so not all of it need apply to this organism.
Only part of this genome's gene assignments is listed here.
Class: Metabolism > Amino acid metabolism

[Reactions]
* L-Tyrosine <=> 3-(4-Hydroxyphenyl)pyruvate. L-Tyrosine + 2-Oxoglutarate <=> 3-(4-Hydroxyphenyl)pyruvate + L-Glutamate (R00734, EC 2.6.1.9). Catalysed by histidinol-phosphate aminotransferase: hisC (P7L64_23725).
* 4-Maleylacetoacetate <=> 4-Fumarylacetoacetate (R03181, EC 5.2.1.2). Catalysed by maleylacetoacetate isomerase: maiA (P7L64_09780).
* 2,5-Dihydroxybenzoate => Maleylpyruvate. 2,5-Dihydroxybenzoate + Oxygen <=> Maleylpyruvate (R02656, EC 1.13.11.4). Catalysed by gentisate 1,2-dioxygenase: P7L64_01140.
